ecHumanGEM_batch (ecModels, model): Isolated (part 4 of 5)
Organism: Homo sapiens
1439 reactions and 979 genes.

- 3.1566e-06 prot_Q7Z4G4 + pmet_HMR_9519 -> SAM + tRNA-guanine in the cytosol. (No1), encoded by TRMT11.
- SAM + tRNA-guanine + 3.1566e-06 prot_Q9UBP6 -> SAH + tRNA containing N7-methylguanine in the cytosol. (reversible) (No1), encoded by METTL1.
- SAH + tRNA containing N7-methylguanine + 3.1566e-06 prot_Q9UBP6 -> SAM + tRNA-guanine in the cytosol. (No1), encoded by METTL1.
- pmet_HMR_9519 + 3.1566e-06 prot_Q9NXH9 -> SAM + tRNA-guanine in the cytosol. (No2), encoded by TRMT1.
- pmet_HMR_9519 + 3.1566e-06 prot_Q7Z2T5 -> SAM + tRNA-guanine in the cytosol. (No3), encoded by TRMT1L.
- 3.1566e-06 prot_Q9NXH9 + pmet_HMR_9519_REV -> H+ + SAH + tRNA containing N2-methylguanine in the cytosol. (reversible) (No2), encoded by TRMT1.
- 3.1566e-06 prot_Q7Z2T5 + pmet_HMR_9519_REV -> H+ + SAH + tRNA containing N2-methylguanine in the cytosol. (reversible) (No3), encoded by TRMT1L.
- pmet_HMR_9518 + 0.034722 prot_Q9BXR0 -> queuine + tRNA-guanine in the cytosol. (No2), encoded by QTRT1.
- H+ + SAH + tRNA containing 5-methylaminomethyl-2-thiouridylate + 1.213e-06 prot_O75648 -> SAM + tRNA containing 5-aminomethyl-2-thiouridine in the cytosol. (No1), encoded by TRMU.
- SAM + tRNA containing 5-aminomethyl-2-thiouridine + 1.213e-06 prot_O75648 -> H+ + SAH + tRNA containing 5-methylaminomethyl-2-thiouridylate in the cytosol. (reversible) (No1), encoded by TRMU.
- tRNA-pseudouridine + 9.8155e-07 prot_Q9Y606 -> tRNA-uridine in the cytosol. (No1), encoded by PUS1.
- tRNA-uridine + 9.8155e-07 prot_Q9Y606 -> tRNA-pseudouridine in the cytosol. (reversible) (No1), encoded by PUS1.
- arsenite + SAM + 3.1566e-06 prot_Q9HBK9 -> H+ + methylarsonate + SAH in the cytosol. (No1), encoded by AS3MT.
- H+ + methylarsonate + SAH + 3.1566e-06 prot_Q9HBK9 -> arsenite + SAM in the cytosol. (reversible) (No1), encoded by AS3MT.
- 3-methyl-2-oxobutanoate-dehydrogenase-phosphate + ADP + 0.0005848 prot_O14874 -> 3-methyl-2-oxobutanoate-dehydrogenase + ATP + H+ in the cytosol. (No1), encoded by BCKDK.
- 3-methyl-2-oxobutanoate-dehydrogenase + ATP + H+ + 0.0005848 prot_O14874 -> 3-methyl-2-oxobutanoate-dehydrogenase-phosphate + ADP in the cytosol. (reversible) (No1), encoded by BCKDK.
- H+ + NADH + vitamin K -> pmet_HMR_9538 in the cytosol. (arm), encoded by NQO2 or NQO1.
- pmet_HMR_9538 + 0.00010684 prot_P16083 -> NAD+ + reduced vitamin K in the cytosol. (No1), encoded by NQO2.
- NAD+ + reduced vitamin K -> pmet_HMR_9538_REV in the cytosol. (reversible) (arm), encoded by NQO2 or NQO1.
- 3.0259e-06 prot_P16083 + pmet_HMR_9538_REV -> H+ + NADH + vitamin K in the cytosol. (reversible) (No1), encoded by NQO2.
- H2O + oxidized dithiothreitol + vitamin K + 0.03858 prot_Q9BQB6 -> dithiothreitol + vitamin K epoxide in the cytosol. (No1), encoded by VKORC1.
- dithiothreitol + selenocysteine + 6.0386e-06 prot_Q96I15 -> alanine + H+ + oxidized dithiothreitol + selenide in the cytosol. (No1), encoded by SCLY.
- 4.6296e-07 prot_P15559 + pmet_HMR_9538_REV -> H+ + NADH + vitamin K in the cytosol. (reversible) (No2), encoded by NQO1.
- 1.4468e-06 prot_P15559 + pmet_HMR_9538 -> NAD+ + reduced vitamin K in the cytosol. (No2), encoded by NQO1.
- H+ + L-arginyl-protein + tRNA(arg) + 2.4155e-07 prot_O95260 -> [protein] + L-arginyl-tRNA(arg) in the cytosol. (No1), encoded by ATE1.
- [protein] + ATP -> pmet_HMR_9577 in the cytosol. (arm), encoded by (TGFBR1 and TGFBR2) or (IKBKB and CHUK) or (TRPM7 and TRPM6) or (CSNK2A2 and CSNK2A1) or (CDK8 and CDK19) or (RAF1 and BRAF) or CAMKK1 or PRKAR2B or MAP3K14 or MAP3K9 or CDKL3 or MARK4 or CDKL5 or CAMK1G or CDK11A or DYRK4 or MAP4K3 or MAP4K5 or CLK1 or PRKCH or VRK2 or MAP2K3 or DAPK2 or TRIO or MAPK9 or EIF2AK2 or CDK14 or CAMK2B or RIOK2 or CDK17 or WNK1 or HIPK2 or PKN2 or MAP2K4 or SLK or PRKCQ or CDK13 or PRKCZ or ROCK1 or MAST4 or MAPK6 or TESK2 or CSNK2A2 or CAMK2A or MAP4K4 or RPS6KA2 or MYO3B or PRKACA or RPS6KA6 or SPEG or MARK2 or STK10 or MAP3K13 or NUAK1 or MARK3 or MAP2K7 or PAK3 or ARAF or MKNK1 or MOK or STK17B or ULK2 or MAP3K4 or MAST2 or EIF2AK1 or NLK or AURKA or MAPKAPK5 or IRAK3 or MAP3K20 or MAP3K1 or MYO3A or SRPK1 or CDC7 or MAST3 or MKNK2 or MAPK1 or CDKL1 or VRK1 or RPS6KA5 or SGK2 or STK4 or CSNK2A1 or PAK5 or RIOK3 or PIM2 or CDK16 or STK24 or MAPK3 or SGK3 or RIPK2 or STK3 or MAP4K1 or DMPK or VRK3 or AURKC or DYRK1B or AKT2 or PRKD2 or MAST1 or CDK6 or PRKAG2 or LIMK1 or TESK1 or MAPK8 or BMPR1A or MAP3K8 or RPS6KB1 or PRKAR1A or MAP2K6 or MAPK10 or HIPK3 or CAMKK2 or MAK or MAPK14 or STK38 or CILK1 or PRP4K or TTK or CERT1 or CLK4 or CSNK1A1 or PRKAR2A or NEK11 or MAPKAPK3 or ACVR2B or NEK4 or ACVR1 or STK16 or PASK or STK25 or PRKD3 or AAK1 or MARK1 or AKT3 or CDK18 or NEK2 or RPS6KA1 or STK11 or SGK1 or NEK6 or NEK9 or MASTL or ACVR2A or CIT or PKN1 or CDK2 or ACVR1C or RIOK1 or GTF2F1 or STK35 or WNK4 or PRKCG or MAP2K2 or DYRK2 or PKMYT1 or EIF2AK4 or RIPK3 or PRKCSH or STK33 or PAK4 or MAP3K10 or PNCK or LATS1 or PRKAB2 or PRKAA1 or DSTYK or DCLK1 or CSNK1G2 or CDK7 or IRAK2 or CAMK1 or ROCK2 or ERN2 or STK26 or TAOK3 or SRPK2 or MAP3K7 or AMHR2 or CDK4 or ACVR1B or NEK3 or RPS6KC1 or CDK9 or PIM1 or RIPK1 or NEK1 or MAP2K5 or ENSG00000137843 or CDK15 or PRKG2 or BMPR1B or BMP2K or CDKL2 or ACVRL1 or MAP3K12 or TSSK4 or ULK3 or PDPK1 or MINK1 or CSNK1D or MAPK4 or HUNK or AKT1 or PLK4 or MAP3K6 or PRKACB or DYRK3 or MAP3K21 or CDC42BPA or CAMK2D or PLK2 or MYLK4 or TLK2 or CASK or TAF1 or PSKH2 or CAMK2G or PAK1 or ATM or CHEK1 or TAOK2 or LATS2 or CSNK1G3 or NEK7 or UHMK1 or CAMK4 or STK32B or PRKCA or LRRK1 or TNIK or TTN or CDK20 or MAPK13 or BUB1B or SMG1 or DYRK1A or PINK1 or PSKH1 or KALRN or PKN3 or BRSK1 or TAOK1 or SIK3 or NEK8 or RPS6KA4 or PRKAA2 or TSSK3 or MAPKAPK2 or HIPK1 or STK36 or NUAK2 or PRKCI or SNRK or PRKCD or STK17A or CDK5 or FASTK or PRKACG or WNK2 or MELK or STK32C or ILK or WEE1 or MAPK7 or PRKCB or PLK1 or CDK12 or DAPK3 or ULK4 or MAP4K2 or PBK or MLKL or MAP2K1 or CSNK1G1 or STK32A or BUB1 or MAP3K2 or SIK2 or CDK1 or DCLK2 or PRKCE or CDC42BPG or EIF2AK3 or TP53RK or MOS or OXSR1 or MAP3K11 or PLK3 or BRSK2 or ATR or RPS6KB2 or CLK2 or ULK1 or RPS6KA3 or TSSK6 or ERN1 or GAK or AURKB or CLK3 or CSNK1A1L or PAK2 or MAP3K15 or MAPK15 or LMTK1 or LIMK2 or CAMK1D or RIPK4 or TBK1 or CHEK2 or PRKX or IRAK1 or PRKD1 or SRPK3 or CDK10 or MAPK11 or PRKG1 or BCR or MAPK12 or PRKAR1B or SBK1 or LRRK2 or STK31 or PIK3R4 or WNK3 or DAPK1 or NEK5 or MAP3K5 or IRAK4 or PIM3 or TLK1 or STK39 or CDC42BPB or MAP3K3 or BMPR2 or WHR1 or CSNK2B or CDKL4 or TSSK2 or STK38L or TSSK1B or CSNK1E or WEE2 or CDK11B or CDK3 or PRKDC or IKBKE.
- pmet_HMR_9577 + 2.8058e-05 prot_P36897 + 2.8058e-05 prot_P37173 -> ADP + phosphoprotein in the cytosol. (No1), encoded by TGFBR1 and TGFBR2.
- H2O + phosphoprotein -> pmet_HMR_9578 in the cytosol. (arm), encoded by (PPP3CA and PPP3R1) or (PPP2R1A and PPP2CA) or (PPP2CB and PPP2R1A and PPP2R2A) or PPP5C or PHLPP2 or CTDP1 or PPP2R3A or PPP2R2C or DUSP13B or DUSP12 or PHLPP1 or SSH1 or PPEF1 or PPM1F or CDKN3 or PPM1A or PPP3CB or DUSP3 or PTPMT1 or DUSP16 or EPM2A or DUSP22 or PPM1G or PPP6C or PPP1R3C or DUSP1 or DUSP4 or PPP3CC or RPAP2 or STYXL1 or DUSP9 or PPP1R1B or ILKAP or DUSP26 or PPP1R1A or PPP2R1B or PPM1B or DUSP5 or DUSP6 or SSH2 or DUSP10 or DUSP11 or CTDSP1 or CTDSPL or DUSP15 or PPP4C or PPP1R3A or PPEF2 or PPP2R2B or DUSP2 or DUSP23 or SSU72 or DUSP19 or PPM1K or DUSP7 or PPM1M or UBLCP1 or DUSP18 or ENSG00000167393 or PPM1D or PPP1CA or SSH3 or PPM1E or CTDSP2 or PPP1R2 or DUSP8 or PPP1CC or PPP3R2 or DUSP28 or DUSP29 or DUSP21 or STYXL2 or PPP1CB or PGAM5 or DUSP14.
- pmet_HMR_9578 + 1.634e-06 prot_P63098 + 1.634e-06 prot_Q08209 -> [protein] + H+ + Pi in the cytosol. (No1), encoded by PPP3CA and PPP3R1.
- [protein] + L-arginyl-tRNA(arg) + 2.4155e-07 prot_O95260 -> H+ + L-arginyl-protein + tRNA(arg) in the cytosol. (reversible) (No1), encoded by ATE1.
- pmet_HMR_9578 + 1.634e-06 prot_P30153 + 1.634e-06 prot_P67775 -> [protein] + H+ + Pi in the cytosol. (No2), encoded by PPP2R1A and PPP2CA.
- pmet_HMR_9578 + 1.634e-06 prot_P30153 + 1.634e-06 prot_P62714 + 1.634e-06 prot_P63151 -> [protein] + H+ + Pi in the cytosol. (No3), encoded by PPP2CB and PPP2R1A and PPP2R2A.
- pmet_HMR_9578 + 1.634e-06 prot_P53041 -> [protein] + H+ + Pi in the cytosol. (No4), encoded by PPP5C.
- pmet_HMR_9578 + 1.634e-06 prot_Q6ZVD8 -> [protein] + H+ + Pi in the cytosol. (No5), encoded by PHLPP2.
- pmet_HMR_9578 + 1.634e-06 prot_Q9Y5B0 -> [protein] + H+ + Pi in the cytosol. (No6), encoded by CTDP1.
- pmet_HMR_9578 + 2.8607e-07 prot_Q06190 -> [protein] + H+ + Pi in the cytosol. (No7), encoded by PPP2R3A.
- pmet_HMR_9578 + 2.8607e-07 prot_Q9Y2T4 -> [protein] + H+ + Pi in the cytosol. (No8), encoded by PPP2R2C.
- 1.0767e-06 prot_Q6B8I1 + pmet_HMR_9578 -> [protein] + H+ + Pi in the cytosol. (No9), encoded by DUSP13B.
- 1.0767e-06 prot_Q9UNI6 + pmet_HMR_9578 -> [protein] + H+ + Pi in the cytosol. (No10), encoded by DUSP12.
- pmet_HMR_9578 + 1.634e-06 prot_O60346 -> [protein] + H+ + Pi in the cytosol. (No11), encoded by PHLPP1.
- 1.0767e-06 prot_Q8WYL5 + pmet_HMR_9578 -> [protein] + H+ + Pi in the cytosol. (No12), encoded by SSH1.
- pmet_HMR_9578 + 1.634e-06 prot_O14829 -> [protein] + H+ + Pi in the cytosol. (No13), encoded by PPEF1.
- pmet_HMR_9578 + 1.634e-06 prot_P49593 -> [protein] + H+ + Pi in the cytosol. (No14), encoded by PPM1F.
- 1.0767e-06 prot_Q16667 + pmet_HMR_9578 -> [protein] + H+ + Pi in the cytosol. (No15), encoded by CDKN3.
- pmet_HMR_9578 + 1.634e-06 prot_P35813 -> [protein] + H+ + Pi in the cytosol. (No16), encoded by PPM1A.
- pmet_HMR_9578 + 1.634e-06 prot_P16298 -> [protein] + H+ + Pi in the cytosol. (No17), encoded by PPP3CB.
- 1.0767e-06 prot_P51452 + pmet_HMR_9578 -> [protein] + H+ + Pi in the cytosol. (No18), encoded by DUSP3.
- 2.8607e-07 prot_Q8WUK0 + pmet_HMR_9578 -> [protein] + H+ + Pi in the cytosol. (No19), encoded by PTPMT1.
- 1.0767e-06 prot_Q9BY84 + pmet_HMR_9578 -> [protein] + H+ + Pi in the cytosol. (No20), encoded by DUSP16.
- 2.8607e-07 prot_O95278 + pmet_HMR_9578 -> [protein] + H+ + Pi in the cytosol. (No21), encoded by EPM2A.
- 1.0767e-06 prot_Q9NRW4 + pmet_HMR_9578 -> [protein] + H+ + Pi in the cytosol. (No22), encoded by DUSP22.
- pmet_HMR_9578 + 1.634e-06 prot_O15355 -> [protein] + H+ + Pi in the cytosol. (No23), encoded by PPM1G.
- pmet_HMR_9578 + 1.634e-06 prot_O00743 -> [protein] + H+ + Pi in the cytosol. (No24), encoded by PPP6C.
- 2.8607e-07 prot_Q9UQK1 + pmet_HMR_9578 -> [protein] + H+ + Pi in the cytosol. (No25), encoded by PPP1R3C.
- 1.0767e-06 prot_P28562 + pmet_HMR_9578 -> [protein] + H+ + Pi in the cytosol. (No26), encoded by DUSP1.
- 1.0767e-06 prot_Q13115 + pmet_HMR_9578 -> [protein] + H+ + Pi in the cytosol. (No27), encoded by DUSP4.
- pmet_HMR_9578 + 1.634e-06 prot_P48454 -> [protein] + H+ + Pi in the cytosol. (No28), encoded by PPP3CC.
- pmet_HMR_9578 + 1.634e-06 prot_Q8IXW5 -> [protein] + H+ + Pi in the cytosol. (No29), encoded by RPAP2.
- 2.8607e-07 prot_Q9Y6J8 + pmet_HMR_9578 -> [protein] + H+ + Pi in the cytosol. (No30), encoded by STYXL1.
- 1.0767e-06 prot_Q99956 + pmet_HMR_9578 -> [protein] + H+ + Pi in the cytosol. (No31), encoded by DUSP9.
- pmet_HMR_9578 + 2.8607e-07 prot_Q9UD71 -> [protein] + H+ + Pi in the cytosol. (No32), encoded by PPP1R1B.
- pmet_HMR_9578 + 1.634e-06 prot_Q9H0C8 -> [protein] + H+ + Pi in the cytosol. (No33), encoded by ILKAP.
- 1.0767e-06 prot_Q9BV47 + pmet_HMR_9578 -> [protein] + H+ + Pi in the cytosol. (No34), encoded by DUSP26.
- pmet_HMR_9578 + 2.8607e-07 prot_Q13522 -> [protein] + H+ + Pi in the cytosol. (No35), encoded by PPP1R1A.
- pmet_HMR_9578 + 2.8607e-07 prot_P30154 -> [protein] + H+ + Pi in the cytosol. (No36), encoded by PPP2R1B.
- pmet_HMR_9578 + 1.634e-06 prot_O75688 -> [protein] + H+ + Pi in the cytosol. (No37), encoded by PPM1B.
- 1.0767e-06 prot_Q16690 + pmet_HMR_9578 -> [protein] + H+ + Pi in the cytosol. (No38), encoded by DUSP5.
- 1.0767e-06 prot_Q16828 + pmet_HMR_9578 -> [protein] + H+ + Pi in the cytosol. (No39), encoded by DUSP6.
- 1.0767e-06 prot_Q76I76 + pmet_HMR_9578 -> [protein] + H+ + Pi in the cytosol. (No40), encoded by SSH2.
- 1.0767e-06 prot_Q9Y6W6 + pmet_HMR_9578 -> [protein] + H+ + Pi in the cytosol. (No41), encoded by DUSP10.
- 2.8607e-07 prot_O75319 + pmet_HMR_9578 -> [protein] + H+ + Pi in the cytosol. (No42), encoded by DUSP11.
- pmet_HMR_9578 + 1.634e-06 prot_Q9GZU7 -> [protein] + H+ + Pi in the cytosol. (No43), encoded by CTDSP1.
- pmet_HMR_9578 + 1.634e-06 prot_O15194 -> [protein] + H+ + Pi in the cytosol. (No44), encoded by CTDSPL.
- 1.0767e-06 prot_Q9H1R2 + pmet_HMR_9578 -> [protein] + H+ + Pi in the cytosol. (No45), encoded by DUSP15.
- pmet_HMR_9578 + 1.634e-06 prot_P60510 -> [protein] + H+ + Pi in the cytosol. (No46), encoded by PPP4C.
- pmet_HMR_9578 + 2.8607e-07 prot_Q16821 -> [protein] + H+ + Pi in the cytosol. (No47), encoded by PPP1R3A.
- pmet_HMR_9578 + 1.634e-06 prot_O14830 -> [protein] + H+ + Pi in the cytosol. (No48), encoded by PPEF2.
- pmet_HMR_9578 + 2.8607e-07 prot_Q00005 -> [protein] + H+ + Pi in the cytosol. (No49), encoded by PPP2R2B.
- 1.0767e-06 prot_Q05923 + pmet_HMR_9578 -> [protein] + H+ + Pi in the cytosol. (No50), encoded by DUSP2.
- pmet_HMR_9577 + 2.8058e-05 prot_O14920 + 2.8058e-05 prot_O15111 -> ADP + phosphoprotein in the cytosol. (No2), encoded by IKBKB and CHUK.
- pmet_HMR_9577 + 2.8058e-05 prot_Q96QT4 + 2.8058e-05 prot_Q9BX84 -> ADP + phosphoprotein in the cytosol. (No3), encoded by TRPM7 and TRPM6.
- pmet_HMR_9577 + 2.8058e-05 prot_P19784 + 2.8058e-05 prot_P68400 -> ADP + phosphoprotein in the cytosol. (No4), encoded by CSNK2A2 and CSNK2A1.
- pmet_HMR_9577 + 0.00099206 prot_P49336 + 0.00099206 prot_Q9BWU1 -> ADP + phosphoprotein in the cytosol. (No5), encoded by CDK8 and CDK19.
- pmet_HMR_9577 + 2.8058e-05 prot_P04049 + 2.8058e-05 prot_P15056 -> ADP + phosphoprotein in the cytosol. (No6), encoded by RAF1 and BRAF.
- pmet_HMR_9577 + 2.8058e-05 prot_Q8N5S9 -> ADP + phosphoprotein in the cytosol. (No7), encoded by CAMKK1.
- pmet_HMR_9577 + 2.1368e-06 prot_P31323 -> ADP + phosphoprotein in the cytosol. (No8), encoded by PRKAR2B.
- pmet_HMR_9577 + 0.0010684 prot_Q99558 -> ADP + phosphoprotein in the cytosol. (No9), encoded by MAP3K14.
- pmet_HMR_9577 + 0.0010684 prot_P80192 -> ADP + phosphoprotein in the cytosol. (No10), encoded by MAP3K9.
- pmet_HMR_9577 + 0.00099206 prot_Q8IVW4 -> ADP + phosphoprotein in the cytosol. (No11), encoded by CDKL3.
- pmet_HMR_9577 + 2.8058e-05 prot_Q96L34 -> ADP + phosphoprotein in the cytosol. (No12), encoded by MARK4.
- pmet_HMR_9577 + 0.00099206 prot_O76039 -> ADP + phosphoprotein in the cytosol. (No13), encoded by CDKL5.
- pmet_HMR_9577 + 2.8058e-05 prot_Q96NX5 -> ADP + phosphoprotein in the cytosol. (No14), encoded by CAMK1G.
- pmet_HMR_9577 + 0.00099206 prot_Q9UQ88 -> ADP + phosphoprotein in the cytosol. (No15), encoded by CDK11A.
- 0.003268 prot_Q9NR20 + pmet_HMR_9577 -> ADP + phosphoprotein in the cytosol. (No16), encoded by DYRK4.
- pmet_HMR_9577 + 2.8058e-05 prot_Q8IVH8 -> ADP + phosphoprotein in the cytosol. (No17), encoded by MAP4K3.
- pmet_HMR_9577 + 2.8058e-05 prot_Q9Y4K4 -> ADP + phosphoprotein in the cytosol. (No18), encoded by MAP4K5.
- 0.003268 prot_P49759 + pmet_HMR_9577 -> ADP + phosphoprotein in the cytosol. (No19), encoded by CLK1.
- pmet_HMR_9577 + 2.8058e-05 prot_P24723 -> ADP + phosphoprotein in the cytosol. (No20), encoded by PRKCH.
- pmet_HMR_9577 + 2.8058e-05 prot_Q86Y07 -> ADP + phosphoprotein in the cytosol. (No21), encoded by VRK2.
- 0.003268 prot_P46734 + pmet_HMR_9577 -> ADP + phosphoprotein in the cytosol. (No22), encoded by MAP2K3.
- pmet_HMR_9577 + 2.8058e-05 prot_Q9UIK4 -> ADP + phosphoprotein in the cytosol. (No23), encoded by DAPK2.
- pmet_HMR_9577 + 2.8058e-05 prot_O75962 -> ADP + phosphoprotein in the cytosol. (No24), encoded by TRIO.
- pmet_HMR_9577 + 0.00028345 prot_P45984 -> ADP + phosphoprotein in the cytosol. (No25), encoded by MAPK9.
- pmet_HMR_9577 + 5.0505e-06 prot_P19525 -> ADP + phosphoprotein in the cytosol. (No26), encoded by EIF2AK2.
- pmet_HMR_9577 + 0.00099206 prot_O94921 -> ADP + phosphoprotein in the cytosol. (No27), encoded by CDK14.
- pmet_HMR_9577 + 2.8058e-05 prot_Q13554 -> ADP + phosphoprotein in the cytosol. (No28), encoded by CAMK2B.
- pmet_HMR_9577 + 2.8058e-05 prot_Q9BVS4 -> ADP + phosphoprotein in the cytosol. (No29), encoded by RIOK2.
- pmet_HMR_9577 + 0.00099206 prot_Q00537 -> ADP + phosphoprotein in the cytosol. (No30), encoded by CDK17.
- pmet_HMR_9577 + 2.8058e-05 prot_Q9H4A3 -> ADP + phosphoprotein in the cytosol. (No31), encoded by WNK1.
- pmet_HMR_9577 + 2.8058e-05 prot_Q9H2X6 -> ADP + phosphoprotein in the cytosol. (No32), encoded by HIPK2.
- pmet_HMR_9577 + 2.8058e-05 prot_Q16513 -> ADP + phosphoprotein in the cytosol. (No33), encoded by PKN2.
- 0.003268 prot_P45985 + pmet_HMR_9577 -> ADP + phosphoprotein in the cytosol. (No34), encoded by MAP2K4.
- pmet_HMR_9577 + 2.8058e-05 prot_Q9H2G2 -> ADP + phosphoprotein in the cytosol. (No35), encoded by SLK.
- pmet_HMR_9577 + 2.8058e-05 prot_Q04759 -> ADP + phosphoprotein in the cytosol. (No36), encoded by PRKCQ.
- pmet_HMR_9577 + 2.8058e-05 prot_Q14004 -> ADP + phosphoprotein in the cytosol. (No37), encoded by CDK13.
- pmet_HMR_9577 + 2.8058e-05 prot_Q05513 -> ADP + phosphoprotein in the cytosol. (No38), encoded by PRKCZ.
- pmet_HMR_9577 + 2.8058e-05 prot_Q13464 -> ADP + phosphoprotein in the cytosol. (No39), encoded by ROCK1.
- pmet_HMR_9577 + 2.8058e-05 prot_O15021 -> ADP + phosphoprotein in the cytosol. (No40), encoded by MAST4.
- pmet_HMR_9577 + 0.00028345 prot_Q16659 -> ADP + phosphoprotein in the cytosol. (No41), encoded by MAPK6.
- 0.003268 prot_Q96S53 + pmet_HMR_9577 -> ADP + phosphoprotein in the cytosol. (No42), encoded by TESK2.
- pmet_HMR_9577 + 2.8058e-05 prot_P19784 -> ADP + phosphoprotein in the cytosol. (No43), encoded by CSNK2A2.
- pmet_HMR_9577 + 2.8058e-05 prot_Q9UQM7 -> ADP + phosphoprotein in the cytosol. (No44), encoded by CAMK2A.
- pmet_HMR_9577 + 2.8058e-05 prot_O95819 -> ADP + phosphoprotein in the cytosol. (No45), encoded by MAP4K4.
- pmet_HMR_9577 + 2.8058e-05 prot_Q15349 -> ADP + phosphoprotein in the cytosol. (No46), encoded by RPS6KA2.
- pmet_HMR_9577 + 2.8058e-05 prot_Q8WXR4 -> ADP + phosphoprotein in the cytosol. (No47), encoded by MYO3B.
- pmet_HMR_9577 + 1.4172e-05 prot_P17612 -> ADP + phosphoprotein in the cytosol. (No48), encoded by PRKACA.
- pmet_HMR_9577 + 2.8058e-05 prot_Q9UK32 -> ADP + phosphoprotein in the cytosol. (No49), encoded by RPS6KA6.
- pmet_HMR_9577 + 2.8058e-05 prot_Q15772 -> ADP + phosphoprotein in the cytosol. (No50), encoded by SPEG.
- H2O + oxidized thioredoxin + peptide-L-methionine + 0.00035613 prot_Q9UJ68 -> peptide-L-methionine-(S)-S-oxide + thioredoxin in the cytosol. (No1), encoded by MSRA.
- peptide-L-methionine-(S)-S-oxide + thioredoxin + 0.00035613 prot_Q9UJ68 -> H2O + oxidized thioredoxin + peptide-L-methionine in the cytosol. (reversible) (No1), encoded by MSRA.
- AMP + PPi + RNA-terminal-2,3-cyclic-phosphate -> pmet_HMR_9546 in the cytosol. (arm), encoded by RCL1 or RTCA.
- pmet_HMR_9546 + 0.00037538 prot_Q9Y2P8 -> ATP + RNA-3-terminal-phosphate in the cytosol. (No1), encoded by RCL1.
- ATP + RNA-3-terminal-phosphate -> pmet_HMR_9546_REV in the cytosol. (reversible) (arm), encoded by RCL1 or RTCA.
- 0.00037538 prot_Q9Y2P8 + pmet_HMR_9546_REV -> AMP + PPi + RNA-terminal-2,3-cyclic-phosphate in the cytosol. (reversible) (No1), encoded by RCL1.
- 0.00037538 prot_O00442 + pmet_HMR_9546_REV -> AMP + PPi + RNA-terminal-2,3-cyclic-phosphate in the cytosol. (reversible) (No2), encoded by RTCA.
- pmet_HMR_9546 + 0.00037538 prot_O00442 -> ATP + RNA-3-terminal-phosphate in the cytosol. (No2), encoded by RTCA.
- lysosomal-enzyme-D-mannose + UDP-N-acetylglucosamine + 0.00017921 prot_Q3T906 -> lysosomal-enzyme-N-acetyl-D-glucosaminyl-phospho-D-mannose + UMP in the cytosol. (No1), encoded by GNPTAB.
- lysosomal-enzyme-N-acetyl-D-glucosaminyl-phospho-D-mannose + UMP + 0.00017921 prot_Q3T906 -> lysosomal-enzyme-D-mannose + UDP-N-acetylglucosamine in the cytosol. (reversible) (No1), encoded by GNPTAB.
- H+ + peptide-2-[3-carboxy-3-(methylammonio)propyl]-L-histidine + SAH + 3.1566e-06 prot_Q9H2P9 -> peptide-2-(3-carboxy-3-aminopropyl)-L-histidine + SAM in the cytosol. (No1), encoded by DPH5.
- peptide-2-(3-carboxy-3-aminopropyl)-L-histidine + SAM + 3.1566e-06 prot_Q9H2P9 -> H+ + peptide-2-[3-carboxy-3-(methylammonio)propyl]-L-histidine + SAH in the cytosol. (reversible) (No1), encoded by DPH5.
- 2 [methionine synthase]-cob(II)alamin + NADPH + 2 SAM + 7.0862e-05 prot_Q9UBK8 -> 2 [methionine synthase]-methylcob(I)alamin + H+ + NADP+ + 2 SAH in the cytosol. (No1), encoded by MTRR.
- 2 [methionine synthase]-methylcob(I)alamin + H+ + NADP+ + 2 SAH + 3.3711e-05 prot_Q9UBK8 -> 2 [methionine synthase]-cob(II)alamin + NADPH + 2 SAM in the cytosol. (reversible) (No1), encoded by MTRR.
- GTP + L-hydroxylysine + 2.3501e-07 prot_A2RU49 -> GDP + 5-Phosphonooxy-L-lysine in the cytosol. (No1), encoded by HYKK.
- H2O + 5-Phosphonooxy-L-lysine + 0.0086806 prot_Q8IUZ5 -> 2-aminoadipate 6-semialdehyde + H+ + NH3 + Pi in the cytosol. (No1), encoded by PHYKPL.
- GDP + 5-Phosphonooxy-L-lysine + 2.3501e-07 prot_A2RU49 -> GTP + L-hydroxylysine in the cytosol. (reversible) (No1), encoded by HYKK.
- pmet_HMR_9577 + 2.8058e-05 prot_Q7KZI7 -> ADP + phosphoprotein in the cytosol. (No51), encoded by MARK2.
- pmet_HMR_9577 + 2.8058e-05 prot_O94804 -> ADP + phosphoprotein in the cytosol. (No52), encoded by STK10.
- pmet_HMR_9577 + 0.0010684 prot_O43283 -> ADP + phosphoprotein in the cytosol. (No53), encoded by MAP3K13.
- pmet_HMR_9577 + 2.8058e-05 prot_O60285 -> ADP + phosphoprotein in the cytosol. (No54), encoded by NUAK1.
- pmet_HMR_9577 + 2.8058e-05 prot_P27448 -> ADP + phosphoprotein in the cytosol. (No55), encoded by MARK3.
- 0.003268 prot_O14733 + pmet_HMR_9577 -> ADP + phosphoprotein in the cytosol. (No56), encoded by MAP2K7.
- pmet_HMR_9577 + 2.8058e-05 prot_O75914 -> ADP + phosphoprotein in the cytosol. (No57), encoded by PAK3.
- pmet_HMR_9577 + 2.8058e-05 prot_P10398 -> ADP + phosphoprotein in the cytosol. (No58), encoded by ARAF.
- pmet_HMR_9577 + 2.8058e-05 prot_Q9BUB5 -> ADP + phosphoprotein in the cytosol. (No59), encoded by MKNK1.
- pmet_HMR_9577 + 0.00099206 prot_Q9UQ07 -> ADP + phosphoprotein in the cytosol. (No60), encoded by MOK.
- pmet_HMR_9577 + 2.8058e-05 prot_O94768 -> ADP + phosphoprotein in the cytosol. (No61), encoded by STK17B.
- pmet_HMR_9577 + 2.8058e-05 prot_Q8IYT8 -> ADP + phosphoprotein in the cytosol. (No62), encoded by ULK2.
- pmet_HMR_9577 + 0.0010684 prot_Q9Y6R4 -> ADP + phosphoprotein in the cytosol. (No63), encoded by MAP3K4.
- pmet_HMR_9577 + 2.8058e-05 prot_Q6P0Q8 -> ADP + phosphoprotein in the cytosol. (No64), encoded by MAST2.
- pmet_HMR_9577 + 2.8058e-05 prot_Q9BQI3 -> ADP + phosphoprotein in the cytosol. (No65), encoded by EIF2AK1.
- pmet_HMR_9577 + 0.00028345 prot_Q9UBE8 -> ADP + phosphoprotein in the cytosol. (No66), encoded by NLK.
- pmet_HMR_9577 + 2.8058e-05 prot_O14965 -> ADP + phosphoprotein in the cytosol. (No67), encoded by AURKA.
- pmet_HMR_9577 + 2.8058e-05 prot_Q8IW41 -> ADP + phosphoprotein in the cytosol. (No68), encoded by MAPKAPK5.
- pmet_HMR_9577 + 2.8058e-05 prot_Q9Y616 -> ADP + phosphoprotein in the cytosol. (No69), encoded by IRAK3.
- pmet_HMR_9577 + 0.0010684 prot_Q9NYL2 -> ADP + phosphoprotein in the cytosol. (No70), encoded by MAP3K20.
- pmet_HMR_9577 + 0.0010684 prot_Q13233 -> ADP + phosphoprotein in the cytosol. (No71), encoded by MAP3K1.
- pmet_HMR_9577 + 2.8058e-05 prot_Q8NEV4 -> ADP + phosphoprotein in the cytosol. (No72), encoded by MYO3A.
- pmet_HMR_9577 + 2.8058e-05 prot_Q96SB4 -> ADP + phosphoprotein in the cytosol. (No73), encoded by SRPK1.
- pmet_HMR_9577 + 2.8058e-05 prot_O00311 -> ADP + phosphoprotein in the cytosol. (No74), encoded by CDC7.
- pmet_HMR_9577 + 2.8058e-05 prot_O60307 -> ADP + phosphoprotein in the cytosol. (No75), encoded by MAST3.
- pmet_HMR_9577 + 2.8058e-05 prot_Q9HBH9 -> ADP + phosphoprotein in the cytosol. (No76), encoded by MKNK2.
- pmet_HMR_9577 + 0.00028345 prot_P28482 -> ADP + phosphoprotein in the cytosol. (No77), encoded by MAPK1.
- pmet_HMR_9577 + 0.00099206 prot_Q00532 -> ADP + phosphoprotein in the cytosol. (No78), encoded by CDKL1.
- pmet_HMR_9577 + 2.8058e-05 prot_Q99986 -> ADP + phosphoprotein in the cytosol. (No79), encoded by VRK1.
- pmet_HMR_9577 + 2.8058e-05 prot_O75582 -> ADP + phosphoprotein in the cytosol. (No80), encoded by RPS6KA5.
- pmet_HMR_9577 + 2.8058e-05 prot_Q9HBY8 -> ADP + phosphoprotein in the cytosol. (No81), encoded by SGK2.
- pmet_HMR_9577 + 2.8058e-05 prot_Q13043 -> ADP + phosphoprotein in the cytosol. (No82), encoded by STK4.
- pmet_HMR_9577 + 2.8058e-05 prot_P68400 -> ADP + phosphoprotein in the cytosol. (No83), encoded by CSNK2A1.
- pmet_HMR_9577 + 2.8058e-05 prot_Q9P286 -> ADP + phosphoprotein in the cytosol. (No84), encoded by PAK5.
- pmet_HMR_9577 + 2.8058e-05 prot_O14730 -> ADP + phosphoprotein in the cytosol. (No85), encoded by RIOK3.
- pmet_HMR_9577 + 2.8058e-05 prot_Q9P1W9 -> ADP + phosphoprotein in the cytosol. (No86), encoded by PIM2.
- pmet_HMR_9577 + 0.00099206 prot_Q00536 -> ADP + phosphoprotein in the cytosol. (No87), encoded by CDK16.
- pmet_HMR_9577 + 2.8058e-05 prot_Q9Y6E0 -> ADP + phosphoprotein in the cytosol. (No88), encoded by STK24.
- pmet_HMR_9577 + 0.00028345 prot_P27361 -> ADP + phosphoprotein in the cytosol. (No89), encoded by MAPK3.
- pmet_HMR_9577 + 2.8058e-05 prot_Q96BR1 -> ADP + phosphoprotein in the cytosol. (No90), encoded by SGK3.
- pmet_HMR_9577 + 5.0505e-06 prot_O43353 -> ADP + phosphoprotein in the cytosol. (No91), encoded by RIPK2.
- pmet_HMR_9577 + 2.8058e-05 prot_Q13188 -> ADP + phosphoprotein in the cytosol. (No92), encoded by STK3.
- pmet_HMR_9577 + 2.8058e-05 prot_Q92918 -> ADP + phosphoprotein in the cytosol. (No93), encoded by MAP4K1.
- pmet_HMR_9577 + 2.8058e-05 prot_Q09013 -> ADP + phosphoprotein in the cytosol. (No94), encoded by DMPK.
- pmet_HMR_9577 + 2.1368e-06 prot_Q8IV63 -> ADP + phosphoprotein in the cytosol. (No95), encoded by VRK3.
- pmet_HMR_9577 + 2.8058e-05 prot_Q9UQB9 -> ADP + phosphoprotein in the cytosol. (No96), encoded by AURKC.
- 0.003268 prot_Q9Y463 + pmet_HMR_9577 -> ADP + phosphoprotein in the cytosol. (No97), encoded by DYRK1B.
- pmet_HMR_9577 + 2.8058e-05 prot_P31751 -> ADP + phosphoprotein in the cytosol. (No98), encoded by AKT2.
- pmet_HMR_9577 + 2.8058e-05 prot_Q9BZL6 -> ADP + phosphoprotein in the cytosol. (No99), encoded by PRKD2.
- pmet_HMR_9577 + 2.8058e-05 prot_Q9Y2H9 -> ADP + phosphoprotein in the cytosol. (No100), encoded by MAST1.
- pmet_HMR_9577 + 0.00099206 prot_Q00534 -> ADP + phosphoprotein in the cytosol. (No101), encoded by CDK6.
- pmet_HMR_9577 + 2.1368e-06 prot_Q9UGJ0 -> ADP + phosphoprotein in the cytosol. (No102), encoded by PRKAG2.
- pmet_HMR_9577 + 2.8058e-05 prot_P53667 -> ADP + phosphoprotein in the cytosol. (No103), encoded by LIMK1.
- 0.003268 prot_Q15569 + pmet_HMR_9577 -> ADP + phosphoprotein in the cytosol. (No104), encoded by TESK1.
- pmet_HMR_9577 + 0.00028345 prot_P45983 -> ADP + phosphoprotein in the cytosol. (No105), encoded by MAPK8.
- pmet_HMR_9577 + 2.8058e-05 prot_P36894 -> ADP + phosphoprotein in the cytosol. (No106), encoded by BMPR1A.
- pmet_HMR_9577 + 0.0010684 prot_P41279 -> ADP + phosphoprotein in the cytosol. (No107), encoded by MAP3K8.
- pmet_HMR_9577 + 2.8058e-05 prot_P23443 -> ADP + phosphoprotein in the cytosol. (No108), encoded by RPS6KB1.
- pmet_HMR_9577 + 2.1368e-06 prot_P10644 -> ADP + phosphoprotein in the cytosol. (No109), encoded by PRKAR1A.
- 0.003268 prot_P52564 + pmet_HMR_9577 -> ADP + phosphoprotein in the cytosol. (No110), encoded by MAP2K6.
- pmet_HMR_9577 + 0.00028345 prot_P53779 -> ADP + phosphoprotein in the cytosol. (No111), encoded by MAPK10.
- pmet_HMR_9577 + 2.8058e-05 prot_Q9H422 -> ADP + phosphoprotein in the cytosol. (No112), encoded by HIPK3.
- pmet_HMR_9577 + 2.8058e-05 prot_Q96RR4 -> ADP + phosphoprotein in the cytosol. (No113), encoded by CAMKK2.
- pmet_HMR_9577 + 2.8058e-05 prot_P20794 -> ADP + phosphoprotein in the cytosol. (No114), encoded by MAK.
- pmet_HMR_9577 + 0.00028345 prot_Q16539 -> ADP + phosphoprotein in the cytosol. (No115), encoded by MAPK14.
- pmet_HMR_9577 + 2.8058e-05 prot_Q15208 -> ADP + phosphoprotein in the cytosol. (No116), encoded by STK38.
- pmet_HMR_9577 + 2.8058e-05 prot_Q9UPZ9 -> ADP + phosphoprotein in the cytosol. (No117), encoded by CILK1.
- pmet_HMR_9577 + 2.8058e-05 prot_Q13523 -> ADP + phosphoprotein in the cytosol. (No118), encoded by PRP4K.
- 0.003268 prot_P33981 + pmet_HMR_9577 -> ADP + phosphoprotein in the cytosol. (No119), encoded by TTK.
- pmet_HMR_9577 + 2.1368e-06 prot_Q9Y5P4 -> ADP + phosphoprotein in the cytosol. (No120), encoded by CERT1.
- 0.003268 prot_Q9HAZ1 + pmet_HMR_9577 -> ADP + phosphoprotein in the cytosol. (No121), encoded by CLK4.
- pmet_HMR_9577 + 2.8058e-05 prot_P48729 -> ADP + phosphoprotein in the cytosol. (No122), encoded by CSNK1A1.
- pmet_HMR_9577 + 2.1368e-06 prot_P13861 -> ADP + phosphoprotein in the cytosol. (No123), encoded by PRKAR2A.
- pmet_HMR_9577 + 2.8058e-05 prot_Q8NG66 -> ADP + phosphoprotein in the cytosol. (No124), encoded by NEK11.
- pmet_HMR_9577 + 2.8058e-05 prot_Q16644 -> ADP + phosphoprotein in the cytosol. (No125), encoded by MAPKAPK3.
- pmet_HMR_9577 + 2.8058e-05 prot_Q13705 -> ADP + phosphoprotein in the cytosol. (No126), encoded by ACVR2B.
- pmet_HMR_9577 + 2.8058e-05 prot_P51957 -> ADP + phosphoprotein in the cytosol. (No127), encoded by NEK4.
- pmet_HMR_9577 + 2.8058e-05 prot_Q04771 -> ADP + phosphoprotein in the cytosol. (No128), encoded by ACVR1.
- pmet_HMR_9577 + 5.0505e-06 prot_O75716 -> ADP + phosphoprotein in the cytosol. (No129), encoded by STK16.
- pmet_HMR_9577 + 2.8058e-05 prot_Q96RG2 -> ADP + phosphoprotein in the cytosol. (No130), encoded by PASK.
- pmet_HMR_9577 + 2.8058e-05 prot_O00506 -> ADP + phosphoprotein in the cytosol. (No131), encoded by STK25.
- pmet_HMR_9577 + 2.8058e-05 prot_O94806 -> ADP + phosphoprotein in the cytosol. (No132), encoded by PRKD3.
- pmet_HMR_9577 + 2.8058e-05 prot_Q2M2I8 -> ADP + phosphoprotein in the cytosol. (No133), encoded by AAK1.
- pmet_HMR_9577 + 2.8058e-05 prot_Q9P0L2 -> ADP + phosphoprotein in the cytosol. (No134), encoded by MARK1.
- pmet_HMR_9577 + 2.8058e-05 prot_Q9Y243 -> ADP + phosphoprotein in the cytosol. (No135), encoded by AKT3.
- pmet_HMR_9577 + 0.00099206 prot_Q07002 -> ADP + phosphoprotein in the cytosol. (No136), encoded by CDK18.
- pmet_HMR_9577 + 2.8058e-05 prot_P51955 -> ADP + phosphoprotein in the cytosol. (No137), encoded by NEK2.
- pmet_HMR_9577 + 2.8058e-05 prot_Q15418 -> ADP + phosphoprotein in the cytosol. (No138), encoded by RPS6KA1.
- pmet_HMR_9577 + 2.8058e-05 prot_Q15831 -> ADP + phosphoprotein in the cytosol. (No139), encoded by STK11.
- pmet_HMR_9577 + 2.8058e-05 prot_O00141 -> ADP + phosphoprotein in the cytosol. (No140), encoded by SGK1.
- pmet_HMR_9577 + 2.8058e-05 prot_Q9HC98 -> ADP + phosphoprotein in the cytosol. (No141), encoded by NEK6.
- pmet_HMR_9577 + 2.8058e-05 prot_Q8TD19 -> ADP + phosphoprotein in the cytosol. (No142), encoded by NEK9.
- pmet_HMR_9577 + 2.8058e-05 prot_Q96GX5 -> ADP + phosphoprotein in the cytosol. (No143), encoded by MASTL.
- pmet_HMR_9577 + 2.8058e-05 prot_P27037 -> ADP + phosphoprotein in the cytosol. (No144), encoded by ACVR2A.
- pmet_HMR_9577 + 2.8058e-05 prot_O14578 -> ADP + phosphoprotein in the cytosol. (No145), encoded by CIT.
- pmet_HMR_9577 + 2.8058e-05 prot_Q16512 -> ADP + phosphoprotein in the cytosol. (No146), encoded by PKN1.
- pmet_HMR_9577 + 0.00099206 prot_P24941 -> ADP + phosphoprotein in the cytosol. (No147), encoded by CDK2.
- pmet_HMR_9577 + 2.8058e-05 prot_Q8NER5 -> ADP + phosphoprotein in the cytosol. (No148), encoded by ACVR1C.
- pmet_HMR_9577 + 2.1368e-06 prot_Q9BRS2 -> ADP + phosphoprotein in the cytosol. (No149), encoded by RIOK1.
- pmet_HMR_9577 + 2.1368e-06 prot_P35269 -> ADP + phosphoprotein in the cytosol. (No150), encoded by GTF2F1.
- pmet_HMR_9577 + 2.8058e-05 prot_Q8TDR2 -> ADP + phosphoprotein in the cytosol. (No151), encoded by STK35.
- pmet_HMR_9577 + 2.8058e-05 prot_Q96J92 -> ADP + phosphoprotein in the cytosol. (No152), encoded by WNK4.
- pmet_HMR_9577 + 2.8058e-05 prot_P05129 -> ADP + phosphoprotein in the cytosol. (No153), encoded by PRKCG.
- 0.003268 prot_P36507 + pmet_HMR_9577 -> ADP + phosphoprotein in the cytosol. (No154), encoded by MAP2K2.
- 0.003268 prot_Q92630 + pmet_HMR_9577 -> ADP + phosphoprotein in the cytosol. (No155), encoded by DYRK2.
- pmet_HMR_9577 + 2.8058e-05 prot_Q99640 -> ADP + phosphoprotein in the cytosol. (No156), encoded by PKMYT1.
- pmet_HMR_9577 + 2.8058e-05 prot_Q9P2K8 -> ADP + phosphoprotein in the cytosol. (No157), encoded by EIF2AK4.
- pmet_HMR_9577 + 2.8058e-05 prot_Q9Y572 -> ADP + phosphoprotein in the cytosol. (No158), encoded by RIPK3.
- pmet_HMR_9577 + 2.1368e-06 prot_P14314 -> ADP + phosphoprotein in the cytosol. (No159), encoded by PRKCSH.
- pmet_HMR_9577 + 2.8058e-05 prot_Q9BYT3 -> ADP + phosphoprotein in the cytosol. (No160), encoded by STK33.
- pmet_HMR_9577 + 2.8058e-05 prot_O96013 -> ADP + phosphoprotein in the cytosol. (No161), encoded by PAK4.
- pmet_HMR_9577 + 0.0010684 prot_Q02779 -> ADP + phosphoprotein in the cytosol. (No162), encoded by MAP3K10.
- 2.8058e-05 prot_Q6P2M8 + pmet_HMR_9577 -> ADP + phosphoprotein in the cytosol. (No163), encoded by PNCK.
- pmet_HMR_9577 + 2.8058e-05 prot_O95835 -> ADP + phosphoprotein in the cytosol. (No164), encoded by LATS1.
- pmet_HMR_9577 + 2.1368e-06 prot_O43741 -> ADP + phosphoprotein in the cytosol. (No165), encoded by PRKAB2.
- pmet_HMR_9577 + 2.8058e-05 prot_Q13131 -> ADP + phosphoprotein in the cytosol. (No166), encoded by PRKAA1.
- pmet_HMR_9577 + 0.003268 prot_Q6XUX3 -> ADP + phosphoprotein in the cytosol. (No167), encoded by DSTYK.
- pmet_HMR_9577 + 2.8058e-05 prot_O15075 -> ADP + phosphoprotein in the cytosol. (No168), encoded by DCLK1.
- pmet_HMR_9577 + 2.8058e-05 prot_P78368 -> ADP + phosphoprotein in the cytosol. (No169), encoded by CSNK1G2.
- pmet_HMR_9577 + 2.8058e-05 prot_P50613 -> ADP + phosphoprotein in the cytosol. (No170), encoded by CDK7.
- pmet_HMR_9577 + 2.1368e-06 prot_O43187 -> ADP + phosphoprotein in the cytosol. (No171), encoded by IRAK2.
- pmet_HMR_9577 + 2.8058e-05 prot_Q14012 -> ADP + phosphoprotein in the cytosol. (No172), encoded by CAMK1.
- pmet_HMR_9577 + 2.8058e-05 prot_O75116 -> ADP + phosphoprotein in the cytosol. (No173), encoded by ROCK2.
- pmet_HMR_9577 + 2.8058e-05 prot_Q76MJ5 -> ADP + phosphoprotein in the cytosol. (No174), encoded by ERN2.
- pmet_HMR_9577 + 2.8058e-05 prot_Q9P289 -> ADP + phosphoprotein in the cytosol. (No175), encoded by STK26.
- pmet_HMR_9577 + 2.8058e-05 prot_Q9H2K8 -> ADP + phosphoprotein in the cytosol. (No176), encoded by TAOK3.
- pmet_HMR_9577 + 2.8058e-05 prot_P78362 -> ADP + phosphoprotein in the cytosol. (No177), encoded by SRPK2.
- pmet_HMR_9577 + 0.0010684 prot_O43318 -> ADP + phosphoprotein in the cytosol. (No178), encoded by MAP3K7.
- pmet_HMR_9577 + 2.8058e-05 prot_Q16671 -> ADP + phosphoprotein in the cytosol. (No179), encoded by AMHR2.
- pmet_HMR_9577 + 0.00099206 prot_P11802 -> ADP + phosphoprotein in the cytosol. (No180), encoded by CDK4.
- pmet_HMR_9577 + 2.8058e-05 prot_P36896 -> ADP + phosphoprotein in the cytosol. (No181), encoded by ACVR1B.
- pmet_HMR_9577 + 2.8058e-05 prot_P51956 -> ADP + phosphoprotein in the cytosol. (No182), encoded by NEK3.
- pmet_HMR_9577 + 2.8058e-05 prot_Q96S38 -> ADP + phosphoprotein in the cytosol. (No183), encoded by RPS6KC1.
- pmet_HMR_9577 + 2.8058e-05 prot_P50750 -> ADP + phosphoprotein in the cytosol. (No184), encoded by CDK9.
- pmet_HMR_9577 + 2.8058e-05 prot_P11309 -> ADP + phosphoprotein in the cytosol. (No185), encoded by PIM1.
- pmet_HMR_9577 + 2.8058e-05 prot_Q13546 -> ADP + phosphoprotein in the cytosol. (No186), encoded by RIPK1.
- pmet_HMR_9577 + 2.8058e-05 prot_Q96PY6 -> ADP + phosphoprotein in the cytosol. (No187), encoded by NEK1.
- 0.003268 prot_Q13163 + pmet_HMR_9577 -> ADP + phosphoprotein in the cytosol. (No188), encoded by MAP2K5.
- pmet_HMR_9577 + 2.8058e-05 prot_Q9NQU5 -> ADP + phosphoprotein in the cytosol. (No189), encoded by ENSG00000137843.
- pmet_HMR_9577 + 0.00099206 prot_Q96Q40 -> ADP + phosphoprotein in the cytosol. (No190), encoded by CDK15.
- pmet_HMR_9577 + 2.8058e-05 prot_Q13237 -> ADP + phosphoprotein in the cytosol. (No191), encoded by PRKG2.
- pmet_HMR_9577 + 2.8058e-05 prot_O00238 -> ADP + phosphoprotein in the cytosol. (No192), encoded by BMPR1B.
- pmet_HMR_9577 + 2.8058e-05 prot_Q9NSY1 -> ADP + phosphoprotein in the cytosol. (No193), encoded by BMP2K.
- pmet_HMR_9577 + 0.00099206 prot_Q92772 -> ADP + phosphoprotein in the cytosol. (No194), encoded by CDKL2.
- pmet_HMR_9577 + 2.8058e-05 prot_P37023 -> ADP + phosphoprotein in the cytosol. (No195), encoded by ACVRL1.
- pmet_HMR_9577 + 0.0010684 prot_Q12852 -> ADP + phosphoprotein in the cytosol. (No196), encoded by MAP3K12.